Organism: Paraburkholderia sediminicola. Proteins placed by automatic annotation (unreviewed entries).

Sub-pathway: D-glyceraldehyde 3-phosphate and glycerone phosphate from D-glucose
Step 2 of 4: glucose-6-phosphate isomerase (EC 5.3.1.9). Genes: pgi (LMG24238_04374, A0A6J5BTE0)
  alpha-D-glucose 6-phosphate = beta-D-fructose 6-phosphate [RHEA:11816]
Step 4 of 4: fructose-bisphosphate aldolase (EC 4.1.2.13). Genes: cbbA (LMG24238_02568, A0A6J5AW03), fda (LMG24238_03363, A0A6J5B8V2)
  beta-D-fructose 1,6-bisphosphate = D-glyceraldehyde 3-phosphate + dihydroxyacetone phosphate [RHEA:14729]

Sub-pathway: D-glyceraldehyde 3-phosphate from glycerone phosphate
Step 1 of 1: triose-phosphate isomerase (EC 5.3.1.1). Genes: tpiA (LMG24238_05052, A0A6J5C269)
  D-glyceraldehyde 3-phosphate = dihydroxyacetone phosphate [RHEA:18585]

Sub-pathway: pyruvate from D-glyceraldehyde 3-phosphate
Step 2 of 5: phosphoglycerate kinase (EC 2.7.2.3). Genes: pgk (LMG24238_02566, A0A6J5AVQ5)
  (2R)-3-phosphoglycerate + ATP = (2R)-3-phospho-glyceroyl phosphate + ADP [RHEA:14801]
Step 3 of 5: phosphoglycerate mutase (2,3-diphosphoglycerate-dependent) (EC 5.4.2.11); phosphoglycerate mutase (2,3-diphosphoglycerate-independent) (EC 5.4.2.12). Genes: gpmA_1 (LMG24238_03985, A0A6J5BIV8)
  (2R)-2-phosphoglycerate = (2R)-3-phosphoglycerate [RHEA:15901]
Step 4 of 5: phosphopyruvate hydratase (EC 4.2.1.11). Genes: eno (LMG24238_06022, A0A6J5CF87)
  (2R)-2-phosphoglycerate = phosphoenolpyruvate + H2O [RHEA:10164]
Step 5 of 5: pyruvate kinase (EC 2.7.1.40). Genes: pykA (LMG24238_02567, A0A6J5AVV0)
  pyruvate + ATP = phosphoenolpyruvate + ADP + H(+) [RHEA:18157]

Pathway: glycolysis (carbohydrate degradation) in Paraburkholderia sediminicola.
